Organism: Phyllostachys edulis
Source: MapMan bin assignment (PLAZA 5.0)

Group-I (23):
PH02Gene01090 PH02Gene02118 PH02Gene03966 PH02Gene04873 PH02Gene07182 PH02Gene07424 PH02Gene08688 PH02Gene11899 PH02Gene13061 PH02Gene15244 PH02Gene15403 PH02Gene23434 PH02Gene24303 PH02Gene25036 PH02Gene25740 PH02Gene28205 PH02Gene29348 PH02Gene29822 PH02Gene30240 PH02Gene30710 PH02Gene34665 PH02Gene36817 PH02Gene44778

Group-II (8):
PH02Gene45551, PH02Gene36050, PH02Gene18342, PH02Gene17470, PH02Gene26082, PH02Gene43559, PH02Gene35507, PH02Gene50757

MapMan bin: Cytoskeleton organisation > microfilament network > actin polymerisation > formin actin filament elongation factor activities
Identifier: 20.2.2.6
Parent bin: Cytoskeleton organisation > microfilament network > actin polymerisation
Child terms with annotated genes: Cytoskeleton organisation > microfilament network > actin polymerisation > formin actin filament elongation factor activities > group-I formin (23); Cytoskeleton organisation > microfilament network > actin polymerisation > formin actin filament elongation factor activities > group-II formin (8)
